Araha.1306s0007 targets
Arabidopsis halleri, PlantRegMap

Method: promoter scan with the factor's binding motif, no further support

Genes with the motif in their promoter (117):
Araha.4425s0032, Araha.1122s0002, Araha.3205s0004, Araha.5406s0002, Araha.27633s0002, Araha.0386s0007, Araha.5160s0001, Araha.5107s0001, Araha.2597s0003, Araha.4736s0002, Araha.10463s0007, Araha.32881s0001, Araha.5498s0021, Araha.5348s0011, Araha.9126s0007, Araha.8291s0001, Araha.6343s0010, Araha.13676s0001, Araha.0129s0004, Araha.34230s0008, Araha.5092s0012, Araha.13488s0001, Araha.1084s0003, Araha.11452s0001, Araha.30709s0002,
Araha.11097s0001, Araha.33520s0001, Araha.40455s0001, Araha.2210s0011, Araha.11471s0001, Araha.30043s0005, Araha.43496s0001, Araha.31136s0005, Araha.1807s0002, Araha.4285s0011, Araha.3364s0003, Araha.58716s0001, Araha.2549s0002, Araha.2756s0001, Araha.4507s0022, Araha.19157s0001, Araha.11756s0085, Araha.23215s0003, Araha.1483s0003, Araha.1740s0001, Araha.1122s0001, Araha.8220s0006, Araha.11571s0002, Araha.5365s0008, Araha.25987s0001,
Araha.8830s0005, Araha.11433s0001, Araha.8193s0001, Araha.61402s0001, Araha.41014s0001, Araha.2633s0002, Araha.3113s0001, Araha.0129s0003, Araha.12375s0001, Araha.2490s0025, Araha.15624s0009, Araha.6174s0019, Araha.11129s0003, Araha.23250s0006, Araha.18948s0002, Araha.25485s0012, Araha.65170s0004, Araha.3595s0008, Araha.1403s0001, Araha.25089s0003, Araha.1893s0001, Araha.10766s0004, Araha.18004s0002, Araha.8193s0002, Araha.4531s0010,
Araha.3676s0001, Araha.1408s0001, Araha.0105s0006, Araha.26001s0001, Araha.5144s0008, Araha.1295s0003, Araha.23250s0005, Araha.5006s0013, Araha.5101s0003, Araha.30886s0002, Araha.10294s0017, Araha.3091s0016, Araha.35975s0004, Araha.24257s0003, Araha.6152s0005, Araha.2699s0017, Araha.7100s0012, Araha.2119s0005, Araha.4820s0009, Araha.6396s0014, Araha.38864s0001, Araha.2597s0004, Araha.4425s0010, Araha.17389s0002, Araha.0049s0015,
Araha.2773s0005, Araha.26225s0003, Araha.69001s0001, Araha.27825s0005, Araha.17083s0013, Araha.10736s0011, Araha.0246s0005, Araha.7917s0001, Araha.41812s0006, Araha.9087s0017, Araha.13569s0001, Araha.58889s0001, Araha.41871s0002, Araha.2258s0003, Araha.3364s0002, Araha.12581s0006, Araha.0650s0014
